MapMan bin: Cell cycle organisation > organellar DNA replication > DNA primase and helicase (TWINKLE)
Species: Prasinoderma coloniale
Database: MapMan bin assignment (PLAZA 5.0)
Identifier: 13.5.2
Parent bin: Cell cycle organisation > organellar DNA replication

Genes assigned to this bin (1):
- PRCOL_00000580
